L-valine degradation in Gordonia alkanivorans CGMCC 6845

Class: Amino-acid degradation. Proteins placed by automatic annotation (unreviewed entries).

Member: 3-hydroxyisobutyrate dehydrogenase (EC 1.1.1.31). Genes: V525_15460 (W9DC42)
  3-hydroxy-2-methylpropanoate + NAD(+) = 2-methyl-3-oxopropanoate + NADH + H(+) [RHEA:17681]
